One subsystem of ecModel_batch (Yeast-Species-GEMs, ec_Tetrapisispora_blattae_GEM), a genome-scale metabolic model of Henningerozyma blattae: 45 reactions and 26 genes.

1. catalase, EC 1.11.1.6
   2 hydrogen peroxide → 2 H2O + oxygen  (peroxisome)
   Genes: CTA1 [I2GUP3_TETBL]

2. methylisocitrate lyase, EC 4.1.3.30
   (2S,3R)-3-hydroxybutane-1,2,3-tricarboxylic acid → pyruvate + succinate  (mitochondrion)
   Genes: ICL2 [I2H0G4_TETBL]

3. pyruvate dehydrogenase (No1)
   coenzyme A [mitochondrion] + NAD [mitochondrion] + pyruvate [mitochondrion] + 3.9739e-06 prot_I2H308 [cytoplasm] + 3.9739e-06 prot_I2GXC8 [cytoplasm] + 3.9739e-06 prot_I2GZN5 [cytoplasm] + 3.9739e-06 prot_I2H6C2 [cytoplasm] + 3.9739e-06 prot_I2H752 [cytoplasm] → acetyl-CoA [mitochondrion] + carbon dioxide [mitochondrion] + NADH [mitochondrion]
   Genes: PDB1 [I2GXC8_TETBL] and PDA1 [I2H6C2_TETBL] and LPD1 [I2H308_TETBL] and PDX1 [I2GZN5_TETBL] and LAT1 [I2H752_TETBL]

4. acetyl-CoA C-acetyltransferase, EC 2.3.1.9
   2 acetyl-CoA → acetoacetyl-CoA + coenzyme A  (mitochondrion)
   Genes: ERG10 [I2GV12_TETBL]

5. acetyl-CoA C-acetyltransferase (reversible), EC 2.3.1.9
   acetoacetyl-CoA + coenzyme A → 2 acetyl-CoA  (mitochondrion)
   Genes: ERG10 [I2GV12_TETBL]

6. citrate synthase, EC 2.3.3.1
   acetyl-CoA + H2O + oxaloacetate → citrate + coenzyme A + H+  (mitochondrion)
   Genes: CIT1 [I2H3H6_TETBL] or CIT3 [I2H1R7_TETBL]

7. citrate to cis-aconitate(3-), EC 4.2.1.3
   citrate → cis-aconitate + H2O  (mitochondrion)
   Genes: ACO1 [YLR304C]

8. cis-aconitate(3-) to isocitrate, EC 4.2.1.3
   cis-aconitate + H2O → isocitrate  (mitochondrion)
   Genes: ACO1 [YLR304C]

9. cis-aconitate(3-) to isocitrate (reversible), EC 4.2.1.3
   isocitrate → cis-aconitate + H2O  (mitochondrion)
   Genes: ACO1 [YLR304C]

10. citrate to cis-aconitate(3-) (reversible), EC 4.2.1.3
   cis-aconitate + H2O → citrate  (mitochondrion)
   Genes: ACO1 [YLR304C]

11. glutamine synthetase (No1)
   ammonium + ATP + L-glutamate + 3.9124e-05 prot_I2H8P2 → ADP + H+ + L-glutamine + phosphate  (cytoplasm)
   Genes: GLN1 [I2H8P2_TETBL]

12. malate synthase (No1)
   acetyl-CoA [peroxisome] + glyoxylate [peroxisome] + H2O [peroxisome] + 9.992e-06 prot_I2GXW6 [cytoplasm] → (S)-malate [peroxisome] + coenzyme A [peroxisome] + H+ [peroxisome]
   Genes: MLS1 [I2GXW6_TETBL]

13. malate dehydrogenase, peroxisomal (No1)
   (S)-malate [peroxisome] + NAD [peroxisome] + 1.5432e-05 prot_I2H037 [cytoplasm] → H+ [peroxisome] + NADH [peroxisome] + oxaloacetate [peroxisome]
   Genes: MDH3 [I2H037_TETBL]

14. citrate synthase, peroxisomal, EC 2.3.3.16
   acetyl-CoA + H2O + oxaloacetate → citrate + coenzyme A + H+  (peroxisome)
   Genes: CIT2 [YCR005C]

15. malate dehydrogenase, peroxisomal (reversible) (No1)
   H+ [peroxisome] + NADH [peroxisome] + oxaloacetate [peroxisome] + 6.101e-08 prot_I2H037 [cytoplasm] → (S)-malate [peroxisome] + NAD [peroxisome]
   Genes: MDH3 [I2H037_TETBL]

16. tetrahydrofolate aminomethyltransferase (No1)
   5,10-methenyl-THF [mitochondrion] + H2O [mitochondrion] + 3.0899e-07 prot_I2H308 [cytoplasm] + 3.0899e-07 prot_I2H426 [cytoplasm] + 3.0899e-07 prot_I2H6V4 [cytoplasm] + 3.0899e-07 prot_I2H784 [cytoplasm] → 5-formyltetrahydrofolic acid [mitochondrion] + H+ [mitochondrion]
   Genes: GCV3 [I2H426_TETBL] and GCV1 [I2H784_TETBL] and LPD1 [I2H308_TETBL] and GCV2 [I2H6V4_TETBL]

17. 2-methylcitrate synthase, EC 2.3.3.1
   H2O + oxaloacetate + propionyl-CoA → 2-methylcitrate + coenzyme A + H+  (mitochondrion)
   Genes: CIT3 [I2H1R7_TETBL]

18. acetyl-CoA C-acetyltransferase, EC 2.3.1.9
   2 acetyl-CoA → acetoacetyl-CoA + coenzyme A  (cytoplasm)
   Genes: ERG10 [I2GV12_TETBL]

19. acetyl-CoA C-acetyltransferase (reversible), EC 2.3.1.9
   acetoacetyl-CoA + coenzyme A → 2 acetyl-CoA  (cytoplasm)
   Genes: ERG10 [I2GV12_TETBL]

20. malate synthase (No1)
   acetyl-CoA + glyoxylate + H2O + 9.992e-06 prot_I2GXW6 → (S)-malate + coenzyme A + H+  (cytoplasm)
   Genes: MLS1 [I2GXW6_TETBL]

21. malate dehydrogenase, cytoplasmic, EC 1.1.1.37
   (S)-malate + NAD → H+ + NADH + oxaloacetate  (cytoplasm)
   Genes: MDH2 [I2GWR7_TETBL]

22. malate dehydrogenase, cytoplasmic (reversible), EC 1.1.1.37
   H+ + NADH + oxaloacetate → (S)-malate + NAD  (cytoplasm)
   Genes: MDH2 [I2GWR7_TETBL]

23. alanine glyoxylate aminotransferase, EC 2.6.1.44
   glyoxylate + L-alanine → L-glycine + pyruvate  (cytoplasm)
   Genes: AGX1 [I2H7C6_TETBL]

24. glycine hydroxymethyltransferase (reversible), EC 2.1.2.1
   5,10-methylenetetrahydrofolate + H2O + L-glycine → L-serine + THF  (cytoplasm)
   Genes: SHM2 [YLR058C]

25. glycine hydroxymethyltransferase, EC 2.1.2.1
   L-serine + THF → 5,10-methylenetetrahydrofolate + H2O + L-glycine  (cytoplasm)
   Genes: SHM2 [YLR058C]

26. citrate to cis-aconitate(3-), cytoplasmic, EC 4.2.1.3
   citrate → cis-aconitate + H2O  (cytoplasm)
   Genes: ACO1 [YLR304C]

27. cis-aconitate(3-) to isocitrate, EC 4.2.1.3
   cis-aconitate + H2O → isocitrate  (cytoplasm)
   Genes: ACO1 [YLR304C]

28. isocitrate lyase, EC 4.1.3.1, 4.1.3.30
   isocitrate → glyoxylate + succinate  (cytoplasm)
   Genes: ICL1 [I2H1L0_TETBL]

29. cis-aconitate(3-) to isocitrate (reversible), EC 4.2.1.3
   isocitrate → cis-aconitate + H2O  (cytoplasm)
   Genes: ACO1 [YLR304C]

30. citrate to cis-aconitate(3-), cytoplasmic (reversible), EC 4.2.1.3
   cis-aconitate + H2O → citrate  (cytoplasm)
   Genes: ACO1 [YLR304C]

31. malate dehydrogenase, EC 1.1.1.37
   (S)-malate + NAD → H+ + NADH + oxaloacetate  (mitochondrion)
   Genes: MDH1 [I2H0J9_TETBL]

32. malate dehydrogenase (reversible), EC 1.1.1.37
   H+ + NADH + oxaloacetate → (S)-malate + NAD  (mitochondrion)
   Genes: MDH1 [I2H0J9_TETBL]

33. glycine cleavage system (No1)
   L-glycine [mitochondrion] + NAD [mitochondrion] + THF [mitochondrion] + 3.0899e-07 prot_I2H308 [cytoplasm] + 3.0899e-07 prot_I2H426 [cytoplasm] + 3.0899e-07 prot_I2H6V4 [cytoplasm] + 3.0899e-07 prot_I2H784 [cytoplasm] → 5,10-methylenetetrahydrofolate [mitochondrion] + ammonium [mitochondrion] + carbon dioxide [mitochondrion] + NADH [mitochondrion]
   Genes: GCV3 [I2H426_TETBL] and GCV1 [I2H784_TETBL] and LPD1 [I2H308_TETBL] and GCV2 [I2H6V4_TETBL]

34. glycine hydroxymethyltransferase (reversible) (No1)
   5,10-methylenetetrahydrofolate [mitochondrion] + H2O [mitochondrion] + L-glycine [mitochondrion] + 1.7581e-05 prot_I2H674 [cytoplasm] → L-serine [mitochondrion] + THF [mitochondrion]
   Genes: SHM1 [I2H674_TETBL]

35. glycine hydroxymethyltransferase (No1)
   L-serine [mitochondrion] + THF [mitochondrion] + 1.8519e-05 prot_I2H674 [cytoplasm] → 5,10-methylenetetrahydrofolate [mitochondrion] + H2O [mitochondrion] + L-glycine [mitochondrion]
   Genes: SHM1 [I2H674_TETBL]

36. glycine-cleavage complex (lipoamide) (No1)
   H+ [mitochondrion] + L-glycine [mitochondrion] + lipoamide [mitochondrion] + 4.2801e-07 prot_I2H308 [cytoplasm] + 4.2801e-07 prot_I2H426 [cytoplasm] + 4.2801e-07 prot_I2H6V4 [cytoplasm] + 4.2801e-07 prot_I2H784 [cytoplasm] → carbon dioxide [mitochondrion] + S(8)-aminomethyldihydrolipoamide [mitochondrion]
   Genes: GCV3 [I2H426_TETBL] and GCV1 [I2H784_TETBL] and LPD1 [I2H308_TETBL] and GCV2 [I2H6V4_TETBL]

37. glycine-cleavage system (lipoamide) (No1)
   S(8)-aminomethyldihydrolipoamide [mitochondrion] + THF [mitochondrion] + 3.0899e-07 prot_I2H308 [cytoplasm] + 3.0899e-07 prot_I2H426 [cytoplasm] + 3.0899e-07 prot_I2H6V4 [cytoplasm] + 3.0899e-07 prot_I2H784 [cytoplasm] → 5,10-methylenetetrahydrofolate [mitochondrion] + ammonium [mitochondrion] + dihydrolipoamide [mitochondrion]
   Genes: GCV3 [I2H426_TETBL] and GCV1 [I2H784_TETBL] and LPD1 [I2H308_TETBL] and GCV2 [I2H6V4_TETBL]

38. glycine-cleavage complex (lipoamide) (arm)
   dihydrolipoamide + NAD → pmet_r_0505  (mitochondrion)
   Genes: (GCV3 [I2H426_TETBL] and GCV1 [I2H784_TETBL] and LPD1 [I2H308_TETBL] and GCV2 [I2H6V4_TETBL]) or (KGD2 [I2H7R0_TETBL] and LPD1 [I2H308_TETBL] and KGD1 [I2H4X9_TETBL])

39. glycine-cleavage complex (lipoamide) (No1)
   3.0899e-07 prot_I2H308 [cytoplasm] + 3.0899e-07 prot_I2H426 [cytoplasm] + 3.0899e-07 prot_I2H6V4 [cytoplasm] + 3.0899e-07 prot_I2H784 [cytoplasm] + pmet_r_0505 [mitochondrion] → H+ [mitochondrion] + lipoamide [mitochondrion] + NADH [mitochondrion]
   Genes: GCV3 [I2H426_TETBL] and GCV1 [I2H784_TETBL] and LPD1 [I2H308_TETBL] and GCV2 [I2H6V4_TETBL]

40. oxoglutarate dehydrogenase (lipoamide) (No1)
   2-oxoglutarate [mitochondrion] + H+ [mitochondrion] + lipoamide [mitochondrion] + 4.2801e-07 prot_I2H308 [cytoplasm] + 4.2801e-07 prot_I2H4X9 [cytoplasm] + 4.2801e-07 prot_I2H7R0 [cytoplasm] → carbon dioxide [mitochondrion] + S(8)-succinyldihydrolipoamide [mitochondrion]
   Genes: KGD2 [I2H7R0_TETBL] and LPD1 [I2H308_TETBL] and KGD1 [I2H4X9_TETBL]

41. oxoglutarate dehydrogenase (dihydrolipoamide S-succinyltransferase) (No1)
   coenzyme A [mitochondrion] + S(8)-succinyldihydrolipoamide [mitochondrion] + 3.0899e-07 prot_I2H308 [cytoplasm] + 3.0899e-07 prot_I2H4X9 [cytoplasm] + 3.0899e-07 prot_I2H7R0 [cytoplasm] → dihydrolipoamide [mitochondrion] + succinyl-CoA [mitochondrion]
   Genes: KGD2 [I2H7R0_TETBL] and LPD1 [I2H308_TETBL] and KGD1 [I2H4X9_TETBL]

42. glycine-cleavage complex (lipoamide) (No2)
   3.0899e-07 prot_I2H308 [cytoplasm] + pmet_r_0505 [mitochondrion] + 3.0899e-07 prot_I2H4X9 [cytoplasm] + 3.0899e-07 prot_I2H7R0 [cytoplasm] → H+ [mitochondrion] + lipoamide [mitochondrion] + NADH [mitochondrion]
   Genes: KGD2 [I2H7R0_TETBL] and LPD1 [I2H308_TETBL] and KGD1 [I2H4X9_TETBL]

43. glycine-cleavage complex (lipoylprotein) (No1)
   H+ [mitochondrion] + L-glycine [mitochondrion] + lipoylprotein [mitochondrion] + 3.0899e-07 prot_I2H308 [cytoplasm] + 3.0899e-07 prot_I2H426 [cytoplasm] + 3.0899e-07 prot_I2H6V4 [cytoplasm] + 3.0899e-07 prot_I2H784 [cytoplasm] → carbon dioxide [mitochondrion] + S(8)-aminomethyldihydrolipoylprotein [mitochondrion]
   Genes: GCV3 [I2H426_TETBL] and GCV1 [I2H784_TETBL] and LPD1 [I2H308_TETBL] and GCV2 [I2H6V4_TETBL]

44. glycine-cleavage complex (lipoylprotein) (No1)
   S(8)-aminomethyldihydrolipoylprotein [mitochondrion] + THF [mitochondrion] + 3.0899e-07 prot_I2H308 [cytoplasm] + 3.0899e-07 prot_I2H426 [cytoplasm] + 3.0899e-07 prot_I2H6V4 [cytoplasm] + 3.0899e-07 prot_I2H784 [cytoplasm] → 5,10-methylenetetrahydrofolate [mitochondrion] + ammonium [mitochondrion] + dihydrolipoylprotein [mitochondrion]
   Genes: GCV3 [I2H426_TETBL] and GCV1 [I2H784_TETBL] and LPD1 [I2H308_TETBL] and GCV2 [I2H6V4_TETBL]

45. glycine-cleavage complex (lipoylprotein) (No1)
   dihydrolipoylprotein [mitochondrion] + NAD [mitochondrion] + 3.0899e-07 prot_I2H308 [cytoplasm] + 3.0899e-07 prot_I2H426 [cytoplasm] + 3.0899e-07 prot_I2H6V4 [cytoplasm] + 3.0899e-07 prot_I2H784 [cytoplasm] → H+ [mitochondrion] + lipoylprotein [mitochondrion] + NADH [mitochondrion]
   Genes: GCV3 [I2H426_TETBL] and GCV1 [I2H784_TETBL] and LPD1 [I2H308_TETBL] and GCV2 [I2H6V4_TETBL]

Genes: CIT3, ERG10, AGX1, CTA1, ACO1, CIT1, CIT2, SHM2, ICL1, MDH1, MDH2, ICL2, GLN1, GCV3, GCV1, LPD1, GCV2, SHM1, KGD2, KGD1, MDH3, MLS1, PDB1, PDA1, PDX1, LAT1

Subsystem: Glyoxylate and dicarboxylate metabolism